A KEGG organism pathway
Organism: Candidatus Hoaglandella endobia (Prokaryotes > Bacteria > Enterobacteria > Hoaglandella)
Derived from the reference map by orthology, which does not show that the pathway is active here.

## Reaction sequence 1
1. Acetyl-[acyl-carrier protein] + Malonyl-[acyl-carrier protein] => Acetoacetyl-[acp]. Acetyl-[acyl-carrier protein] + Malonyl-[acyl-carrier protein] <=> Acetoacetyl-[acp] + CO2 + Acyl-carrier protein (R04355, EC 2.3.1.41). Catalysed by 3-oxoacyl-[acyl-carrier-protein] synthase I: fabB (TPER_HE00265).
2. Acetoacetyl-[acp] <=> (3R)-3-Hydroxybutanoyl-[acyl-carrier protein]. (3R)-3-Hydroxybutanoyl-[acyl-carrier protein] + NADP+ <=> Acetoacetyl-[acp] + NADPH + H+ (R04533, EC 1.1.1.100). Catalysed by 3-oxoacyl-[acyl-carrier protein] reductase: fabG (TPER_HE00288).
3. (3R)-3-Hydroxybutanoyl-[acyl-carrier protein] <=> But-2-enoyl-[acyl-carrier protein]. (3R)-3-Hydroxybutanoyl-[acyl-carrier protein] <=> But-2-enoyl-[acyl-carrier protein] + H2O (R04428, EC 4.2.1.59). Catalysed by 3-hydroxyacyl-[acyl-carrier protein] dehydratase / trans-2-decenoyl-[acyl-carrier protein] isomerase: fabA (TPER_HE00353); 3-hydroxyacyl-[acyl-carrier-protein] dehydratase: fabZ (TPER_HE00340).
4. But-2-enoyl-[acyl-carrier protein] <=> Butyryl-[acp]. Butyryl-[acp] + NAD+ <=> But-2-enoyl-[acyl-carrier protein] + NADH + H+ (R04429, EC 1.3.1.9). Catalysed by enoyl-[acyl-carrier protein] reductase I: fabI (TPER_HE00031). Alternatively: Butyryl-[acp] + NADP+ <=> But-2-enoyl-[acyl-carrier protein] + NADPH + H+ (R04430, EC 1.3.1.10). Catalysed by enoyl-[acyl-carrier protein] reductase I: fabI.
5. Butyryl-[acp] + Malonyl-[acyl-carrier protein] => 3-Oxohexanoyl-[acp]. Butyryl-[acp] + Malonyl-[acyl-carrier protein] <=> 3-Oxohexanoyl-[acp] + CO2 + Acyl-carrier protein (R04952, EC 2.3.1.41). Catalysed by 3-oxoacyl-[acyl-carrier-protein] synthase I: fabB.
6. 3-Oxohexanoyl-[acp] <=> (3R)-3-Hydroxyhexanoyl-[acyl-carrier protein]. (3R)-3-Hydroxyhexanoyl-[acyl-carrier protein] + NADP+ <=> 3-Oxohexanoyl-[acp] + NADPH + H+ (R04953, EC 1.1.1.100). Catalysed by 3-oxoacyl-[acyl-carrier protein] reductase: fabG.
7. (3R)-3-Hydroxyhexanoyl-[acyl-carrier protein] <=> trans-Hex-2-enoyl-[acp]. (3R)-3-Hydroxyhexanoyl-[acyl-carrier protein] <=> trans-Hex-2-enoyl-[acp] + H2O (R04954, EC 4.2.1.59). Catalysed by 3-hydroxyacyl-[acyl-carrier protein] dehydratase / trans-2-decenoyl-[acyl-carrier protein] isomerase: fabA; 3-hydroxyacyl-[acyl-carrier-protein] dehydratase: fabZ.
8. trans-Hex-2-enoyl-[acp] <=> Hexanoyl-[acp]. Hexanoyl-[acp] + NAD+ <=> trans-Hex-2-enoyl-[acp] + NADH + H+ (R04955, EC 1.3.1.9). Catalysed by enoyl-[acyl-carrier protein] reductase I: fabI. Alternatively: Hexanoyl-[acp] + NADP+ <=> trans-Hex-2-enoyl-[acp] + NADPH + H+ (R04956, EC 1.3.1.10). Catalysed by enoyl-[acyl-carrier protein] reductase I: fabI.
9. Hexanoyl-[acp] + Malonyl-[acyl-carrier protein] => 3-Oxooctanoyl-[acp]. Hexanoyl-[acp] + Malonyl-[acyl-carrier protein] <=> 3-Oxooctanoyl-[acp] + CO2 + Acyl-carrier protein (R04957, EC 2.3.1.41). Catalysed by 3-oxoacyl-[acyl-carrier-protein] synthase I: fabB.
10. 3-Oxooctanoyl-[acp] <=> (3R)-3-Hydroxyoctanoyl-[acyl-carrier protein]. (3R)-3-Hydroxyoctanoyl-[acyl-carrier protein] + NADP+ <=> 3-Oxooctanoyl-[acp] + NADPH + H+ (R04536, EC 1.1.1.100). Catalysed by 3-oxoacyl-[acyl-carrier protein] reductase: fabG.
11. (3R)-3-Hydroxyoctanoyl-[acyl-carrier protein] <=> trans-Oct-2-enoyl-[acp]. (3R)-3-Hydroxyoctanoyl-[acyl-carrier protein] <=> trans-Oct-2-enoyl-[acp] + H2O (R04537, EC 4.2.1.59). Catalysed by 3-hydroxyacyl-[acyl-carrier protein] dehydratase / trans-2-decenoyl-[acyl-carrier protein] isomerase: fabA; 3-hydroxyacyl-[acyl-carrier-protein] dehydratase: fabZ.
12. trans-Oct-2-enoyl-[acp] <=> Octanoyl-[acp]. Octanoyl-[acp] + NAD+ <=> trans-Oct-2-enoyl-[acp] + NADH + H+ (R04958, EC 1.3.1.9). Catalysed by enoyl-[acyl-carrier protein] reductase I: fabI. Alternatively: Octanoyl-[acp] + NADP+ <=> trans-Oct-2-enoyl-[acp] + NADPH + H+ (R04959, EC 1.3.1.10). Catalysed by enoyl-[acyl-carrier protein] reductase I: fabI.
13. Octanoyl-[acp] + Malonyl-[acyl-carrier protein] => 3-Oxodecanoyl-[acp]. Octanoyl-[acp] + Malonyl-[acyl-carrier protein] <=> 3-Oxodecanoyl-[acp] + CO2 + Acyl-carrier protein (R04960, EC 2.3.1.41). Catalysed by 3-oxoacyl-[acyl-carrier-protein] synthase I: fabB.
14. 3-Oxodecanoyl-[acp] <=> (3R)-3-Hydroxydecanoyl-[acyl-carrier protein]. (3R)-3-Hydroxydecanoyl-[acyl-carrier protein] + NADP+ <=> 3-Oxodecanoyl-[acp] + NADPH (R04534, EC 1.1.1.100). Catalysed by 3-oxoacyl-[acyl-carrier protein] reductase: fabG.
15. (3R)-3-Hydroxydecanoyl-[acyl-carrier protein] <=> trans-Dec-2-enoyl-[acp]. (3R)-3-Hydroxydecanoyl-[acyl-carrier protein] <=> trans-Dec-2-enoyl-[acp] + H2O (R04535, EC 4.2.1.59). Catalysed by 3-hydroxyacyl-[acyl-carrier protein] dehydratase / trans-2-decenoyl-[acyl-carrier protein] isomerase: fabA; 3-hydroxyacyl-[acyl-carrier-protein] dehydratase: fabZ.
16. trans-Dec-2-enoyl-[acp] <=> Decanoyl-[acp]. Decanoyl-[acp] + NAD+ <=> trans-Dec-2-enoyl-[acp] + NADH + H+ (R04961, EC 1.3.1.9). Catalysed by enoyl-[acyl-carrier protein] reductase I: fabI. Alternatively: Decanoyl-[acp] + NADP+ <=> trans-Dec-2-enoyl-[acp] + NADPH + H+ (R04962, EC 1.3.1.10). Catalysed by enoyl-[acyl-carrier protein] reductase I: fabI.
17. Decanoyl-[acp] + Malonyl-[acyl-carrier protein] => 3-Oxododecanoyl-[acp]. Decanoyl-[acp] + Malonyl-[acyl-carrier protein] <=> 3-Oxododecanoyl-[acp] + CO2 + Acyl-carrier protein (R04963, EC 2.3.1.41). Catalysed by 3-oxoacyl-[acyl-carrier-protein] synthase I: fabB.
18. 3-Oxododecanoyl-[acp] <=> (3R)-3-Hydroxydodecanoyl-[acyl-carrier protein]. (3R)-3-Hydroxydodecanoyl-[acyl-carrier protein] + NADP+ <=> 3-Oxododecanoyl-[acp] + NADPH + H+ (R04964, EC 1.1.1.100). Catalysed by 3-oxoacyl-[acyl-carrier protein] reductase: fabG.
19. (3R)-3-Hydroxydodecanoyl-[acyl-carrier protein] <=> trans-Dodec-2-enoyl-[acp]. (3R)-3-Hydroxydodecanoyl-[acyl-carrier protein] <=> trans-Dodec-2-enoyl-[acp] + H2O (R04965, EC 4.2.1.59). Catalysed by 3-hydroxyacyl-[acyl-carrier protein] dehydratase / trans-2-decenoyl-[acyl-carrier protein] isomerase: fabA; 3-hydroxyacyl-[acyl-carrier-protein] dehydratase: fabZ.
20. trans-Dodec-2-enoyl-[acp] <=> Dodecanoyl-[acyl-carrier protein]. Dodecanoyl-[acyl-carrier protein] + NAD+ <=> trans-Dodec-2-enoyl-[acp] + NADH + H+ (R04724, EC 1.3.1.9). Catalysed by enoyl-[acyl-carrier protein] reductase I: fabI. Alternatively: Dodecanoyl-[acyl-carrier protein] + NADP+ <=> trans-Dodec-2-enoyl-[acp] + NADPH + H+ (R04725, EC 1.3.1.10). Catalysed by enoyl-[acyl-carrier protein] reductase I: fabI.
21. Dodecanoyl-[acyl-carrier protein] + Malonyl-[acyl-carrier protein] => 3-Oxotetradecanoyl-[acp]. Dodecanoyl-[acyl-carrier protein] + Malonyl-[acyl-carrier protein] <=> 3-Oxotetradecanoyl-[acp] + CO2 + Acyl-carrier protein (R04726, EC 2.3.1.41). Catalysed by 3-oxoacyl-[acyl-carrier-protein] synthase I: fabB.
22. 3-Oxotetradecanoyl-[acp] <=> (3R)-3-Hydroxytetradecanoyl-[acyl-carrier protein]. (3R)-3-Hydroxytetradecanoyl-[acyl-carrier protein] + NADP+ <=> 3-Oxotetradecanoyl-[acp] + NADPH + H+ (R04566, EC 1.1.1.100). Catalysed by 3-oxoacyl-[acyl-carrier protein] reductase: fabG.
23. (3R)-3-Hydroxytetradecanoyl-[acyl-carrier protein] <=> trans-Tetradec-2-enoyl-[acp]. (3R)-3-Hydroxytetradecanoyl-[acyl-carrier protein] <=> trans-Tetradec-2-enoyl-[acp] + H2O (R04568, EC 4.2.1.59). Catalysed by 3-hydroxyacyl-[acyl-carrier protein] dehydratase / trans-2-decenoyl-[acyl-carrier protein] isomerase: fabA; 3-hydroxyacyl-[acyl-carrier-protein] dehydratase: fabZ.
24. trans-Tetradec-2-enoyl-[acp] <=> Tetradecanoyl-[acp]. Tetradecanoyl-[acp] + NAD+ <=> trans-Tetradec-2-enoyl-[acp] + NADH + H+ (R04966, EC 1.3.1.9). Catalysed by enoyl-[acyl-carrier protein] reductase I: fabI. Alternatively: Tetradecanoyl-[acp] + NADP+ <=> trans-Tetradec-2-enoyl-[acp] + NADPH + H+ (R04967, EC 1.3.1.10). Catalysed by enoyl-[acyl-carrier protein] reductase I: fabI.
25. Tetradecanoyl-[acp] + Malonyl-[acyl-carrier protein] => 3-Oxohexadecanoyl-[acp]. Tetradecanoyl-[acp] + Malonyl-[acyl-carrier protein] <=> 3-Oxohexadecanoyl-[acp] + CO2 + Acyl-carrier protein (R04968, EC 2.3.1.41). Catalysed by 3-oxoacyl-[acyl-carrier-protein] synthase I: fabB.
26. 3-Oxohexadecanoyl-[acp] <=> (3R)-3-Hydroxypalmitoyl-[acyl-carrier protein]. (3R)-3-Hydroxypalmitoyl-[acyl-carrier protein] + NADP+ <=> 3-Oxohexadecanoyl-[acp] + NADPH + H+ (R04543, EC 1.1.1.100). Catalysed by 3-oxoacyl-[acyl-carrier protein] reductase: fabG.
27. (3R)-3-Hydroxypalmitoyl-[acyl-carrier protein] <=> trans-Hexadec-2-enoyl-[acp]. (3R)-3-Hydroxypalmitoyl-[acyl-carrier protein] <=> trans-Hexadec-2-enoyl-[acp] + H2O (R04544, EC 4.2.1.59). Catalysed by 3-hydroxyacyl-[acyl-carrier protein] dehydratase / trans-2-decenoyl-[acyl-carrier protein] isomerase: fabA; 3-hydroxyacyl-[acyl-carrier-protein] dehydratase: fabZ.
28. trans-Hexadec-2-enoyl-[acp] <=> Hexadecanoyl-[acp]. Hexadecanoyl-[acp] + NAD+ <=> trans-Hexadec-2-enoyl-[acp] + NADH + H+ (R04969, EC 1.3.1.9). Catalysed by enoyl-[acyl-carrier protein] reductase I: fabI. Alternatively: Hexadecanoyl-[acp] + NADP+ <=> trans-Hexadec-2-enoyl-[acp] + NADPH + H+ (R04970, EC 1.3.1.10). Catalysed by enoyl-[acyl-carrier protein] reductase I: fabI.

## Reaction sequence 2 (genes listed for only part of it)
1. Acetyl-CoA <=> Malonyl-CoA. ATP + Acetyl-CoA + HCO3- <=> ADP + Orthophosphate + Malonyl-CoA (R00742, EC 6.4.1.2). Catalysed by acetyl-CoA carboxylase, biotin carboxylase subunit: accC (TPER_HE00546); acetyl-CoA carboxylase carboxyl transferase subunit alpha: accA (TPER_HE00336); acetyl-CoA carboxylase carboxyl transferase subunit beta: accD (TPER_HE00267); acetyl-CoA carboxylase biotin carboxyl carrier protein: accB (TPER_HE00545).
2. Malonyl-CoA => Malonyl-[acyl-carrier protein]. Malonyl-CoA + Acyl-carrier protein <=> CoA + Malonyl-[acyl-carrier protein] (R01626, EC 2.3.1.39). Catalysed by [acyl-carrier-protein] S-malonyltransferase: fabD (TPER_HE00289).
3. From the substrate of step 1: Acetyl-CoA => Acetyl-[acyl-carrier protein]. Reaction R01624. No gene is listed for this step.
4. Acetyl-[acyl-carrier protein] + Malonyl-[acyl-carrier protein] => Acetoacetyl-[acp]. Reaction R04355 (fabB), as in step 1 of reaction sequence 1.

## Further reactions
* Acyl-[acyl-carrier protein] + Malonyl-[acyl-carrier protein] => 3-Oxoacyl-[acyl-carrier protein]. Acyl-[acyl-carrier protein] + Malonyl-[acyl-carrier protein] <=> 3-Oxoacyl-[acyl-carrier protein] + CO2 + Acyl-carrier protein (R02768, EC 2.3.1.41). Catalysed by 3-oxoacyl-[acyl-carrier-protein] synthase I: fabB.
* 3-Oxoacyl-[acyl-carrier protein] <=> (3R)-3-Hydroxyacyl-[acyl-carrier protein]. (3R)-3-Hydroxyacyl-[acyl-carrier protein] + NADP+ <=> 3-Oxoacyl-[acyl-carrier protein] + NADPH + H+ (R02767, EC 1.1.1.100). Catalysed by 3-oxoacyl-[acyl-carrier protein] reductase: fabG.
* (3R)-3-Hydroxyacyl-[acyl-carrier protein] <=> trans-2,3-Dehydroacyl-[acyl-carrier protein]. (3R)-3-Hydroxyacyl-[acyl-carrier protein] <=> trans-2,3-Dehydroacyl-[acyl-carrier protein] + H2O (R10208, EC 4.2.1.59). Catalysed by 3-hydroxyacyl-[acyl-carrier protein] dehydratase / trans-2-decenoyl-[acyl-carrier protein] isomerase: fabA; 3-hydroxyacyl-[acyl-carrier-protein] dehydratase: fabZ.
* trans-2,3-Dehydroacyl-[acyl-carrier protein] <=> Acyl-[acyl-carrier protein]. Acyl-[acyl-carrier protein] + NAD+ <=> trans-2,3-Dehydroacyl-[acyl-carrier protein] + NADH + H+ (R01403, EC 1.3.1.9). Catalysed by enoyl-[acyl-carrier protein] reductase I: fabI.
* trans-2,3-Dehydroacyl-[acyl-carrier protein] <=> Acyl-[acyl-carrier protein]. Acyl-[acyl-carrier protein] + NADP+ <=> trans-2,3-Dehydroacyl-[acyl-carrier protein] + NADPH + H+ (R01404, EC 1.3.1.10). Catalysed by enoyl-[acyl-carrier protein] reductase I: fabI.
* Hexadecanoyl-[acp] + Malonyl-[acyl-carrier protein] => 3-Oxostearoyl-[acp]. Hexadecanoyl-[acp] + Malonyl-[acyl-carrier protein] <=> 3-Oxostearoyl-[acp] + Acyl-carrier protein + CO2 (R07762, EC 2.3.1.41). Catalysed by 3-oxoacyl-[acyl-carrier-protein] synthase I: fabB.
* 3-Oxostearoyl-[acp] <=> (3R)-3-Hydroxyoctadecanoyl-[acyl-carrier protein]. 3-Oxostearoyl-[acp] + NADPH + H+ <=> (3R)-3-Hydroxyoctadecanoyl-[acyl-carrier protein] + NADP+ (R07763, EC 1.1.1.100). Catalysed by 3-oxoacyl-[acyl-carrier protein] reductase: fabG.
* (3R)-3-Hydroxyoctadecanoyl-[acyl-carrier protein] <=> (2E)-Octadecenoyl-[acp]. (3R)-3-Hydroxyoctadecanoyl-[acyl-carrier protein] <=> (2E)-Octadecenoyl-[acp] + H2O (R07764, EC 2.3.1.-, 4.2.1.-). Catalysed by 3-hydroxyacyl-[acyl-carrier-protein] dehydratase: fabZ.
* (2E)-Octadecenoyl-[acp] <=> Octadecanoyl-[acyl-carrier protein]. (2E)-Octadecenoyl-[acp] + NADH + H+ <=> Octadecanoyl-[acyl-carrier protein] + NAD+ (R07765, EC 1.3.1.9). Catalysed by enoyl-[acyl-carrier protein] reductase I: fabI.
* trans-Dec-2-enoyl-[acp] <=> cis-Dec-3-enoyl-[acp] (R07639, EC 5.3.3.14). Catalysed by 3-hydroxyacyl-[acyl-carrier protein] dehydratase / trans-2-decenoyl-[acyl-carrier protein] isomerase: fabA.

## Other genes on the map
* acpP (TPER_HE00287): Acyl carrier protein [K02078]

Name of this pathway: Fatty acid biosynthesis - Candidatus Hoaglandella endobia
KEGG pathway hed00061
Class: Metabolism > Lipid metabolism

## Modules complete in this genome
* Fatty acid biosynthesis, elongation (M00083)
